# Vancomycin resistance - Gallibacterium anatis
KEGG pathway gan01502
Organism: Gallibacterium anatis (Prokaryotes > Bacteria > other Gammaproteobacteria > Gallibacterium)
Genes are placed on KEGG's reference pathway by orthology. The organism may not use every step.
Class: Human Diseases > Drug resistance: antimicrobial

Genes
* UMN179_00469: D-alanine-D-alanine ligase [K01921; EC 6.3.2.4]
* UMN179_00696: alanine racemase [K01775; EC 5.1.1.1]
* UMN179_00475: UDP-N-acetylmuramoyl-tripeptide-D-alanyl-D-alanine ligase [K01929; EC 6.3.2.10]
* UMN179_00474: phospho-N-acetylmuramoyl-pentapeptide-transferase [K01000; EC 2.7.8.13]
* UMN179_00471: acetylglucosaminyltransferase [K02563; EC 2.4.1.227]
